Plant reproduction > flowering > flowering modulation > FRI-C transcription effector complex
Glycine max, MapMan bin assignment (MapMan store resource 533)

Identifier: 28.1.3.4
Parent bin: Plant reproduction > flowering > flowering modulation
Child terms with annotated genes: Plant reproduction > flowering > flowering modulation > FRI-C transcription effector complex > scaffold component FRIGIDA (2); Plant reproduction > flowering > flowering modulation > FRI-C transcription effector complex > FLC-binding component SUF4 (2); Plant reproduction > flowering > flowering modulation > FRI-C transcription effector complex > stabilizing component FRL1 (1); Plant reproduction > flowering > flowering modulation > FRI-C transcription effector complex > component FES1 (7); Plant reproduction > flowering > flowering modulation > FRI-C transcription effector complex > component FLX (3)

Plant reproduction > flowering > flowering modulation > FRI-C transcription effector complex > scaffold component FRIGIDA (2):
- LOC100784969 (protein FRIGIDA)
- LOC100801324 (protein FRIGIDA)

Plant reproduction > flowering > flowering modulation > FRI-C transcription effector complex > FLC-binding component SUF4 (2):
LOC100789368 LOC100819009

Plant reproduction > flowering > flowering modulation > FRI-C transcription effector complex > stabilizing component FRL1 (1):
LOC100808558

Plant reproduction > flowering > flowering modulation > FRI-C transcription effector complex > component FES1 (7):
LOC100780664, LOC100783856, LOC100803151, LOC100807768, LOC100819734, LOC102668322, LOC102670057

Plant reproduction > flowering > flowering modulation > FRI-C transcription effector complex > component FLX (3):
- LOC100814093 (protein FLC EXPRESSOR)
- LOC100805851 (protein FLX-like 1)
- LOC100782660 (protein FLX-like 1)
